MapMan bin: Enzyme classification > EC_2 transferases > EC_2.6 transferase transferring nitrogenous group
Species: Beta vulgaris subsp. vulgaris
Database: MapMan bin assignment (MapMan store resource 534)
Identifier: 50.2.6
Parent bin: Enzyme classification > EC_2 transferases

Genes assigned to this bin (2):
- bv_031220_uprc
- bv_036000_tewt
